Organism: Stappia indica. Proteins placed by automatic annotation (unreviewed entries).

Sub-pathway: chorismate from D-erythrose 4-phosphate and phosphoenolpyruvate
Step 2 of 7: 3-dehydroquinate synthase (EC 4.2.3.4). Genes: aroB (SAMN05421512_103238, A0A285S070)
  7-phospho-2-dehydro-3-deoxy-D-arabino-heptonate = 3-dehydroquinate + phosphate [RHEA:21968]
Step 3 of 7: 3-dehydroquinate dehydratase (EC 4.2.1.10). Genes: aroQ (SAMN05421512_108166, A0A285T383), aroQ (SAMN05421512_113127, A0A285TSG8)
  3-dehydroquinate = 3-dehydroshikimate + H2O [RHEA:21096]
Step 4 of 7: shikimate dehydrogenase (NADP(+)) (EC 1.1.1.25). Genes: aroE (SAMN05421512_103282, A0A285S5Q2), SAMN05421512_108161 (A0A285T3N0)
  shikimate + NADP(+) = 3-dehydroshikimate + NADPH + H(+) [RHEA:17737]
Step 5 of 7: shikimate kinase (EC 2.7.1.71). Genes: aroK (SAMN05421512_103237, A0A285S0G6)
  shikimate + ATP = 3-phosphoshikimate + ADP + H(+) [RHEA:13121]
Step 6 of 7: 3-phosphoshikimate 1-carboxyvinyltransferase (EC 2.5.1.19). Genes: aroA (SAMN05421512_110201, A0A285TDL8)
  3-phosphoshikimate + phosphoenolpyruvate = 5-O-(1-carboxyvinyl)-3-phosphoshikimate + phosphate [RHEA:21256]
Step 7 of 7: chorismate synthase (EC 4.2.3.5). Genes: aroC (SAMN05421512_106153, A0A285SPQ9)
  5-O-(1-carboxyvinyl)-3-phosphoshikimate = chorismate + phosphate [RHEA:21020]

Pathway: chorismate biosynthesis (metabolic intermediate biosynthesis) in Stappia indica.
